Organism: Nocardia aurantia. Proteins placed by automatic annotation (unreviewed entries).

Member: glutamate--cysteine ligase (EC 6.3.2.2). Genes: egtA (NRB56_06400, A0A7K0DGZ9)
  L-cysteine + L-glutamate + ATP = gamma-L-glutamyl-L-cysteine + ADP + phosphate + H(+) [RHEA:13285]
Member: L-histidine N(alpha)-methyltransferase (EC 2.1.1.44). Genes: egtD_1 (NRB56_06430, A0A7K0DHB9)
  L-histidine + 3 S-adenosyl-L-methionine = hercynine + 3 S-adenosyl-L-homocysteine + 3 H(+) [RHEA:38471]
Member: gamma-glutamyl hercynylcysteine S-oxide synthase (EC 1.14.99.50). Genes: egtB (NRB56_06410, A0A7K0DHF6)
  gamma-L-glutamyl-L-cysteine + hercynine + O2 = gamma-L-glutamyl-hercynylcysteine S-oxide + H2O [RHEA:42672]
Member: gamma-glutamyl hercynylcysteine S-oxide hydrolase (EC 3.5.1.118). Genes: egtC_1 (NRB56_06420, A0A7K0DHJ7)
  gamma-L-glutamyl-hercynylcysteine S-oxide + H2O = S-(hercyn-2-yl)-L-cysteine S-oxide + L-glutamate [RHEA:42684]
Member: hercynylcysteine S-oxide lyase (EC 4.4.1.36). Genes: csd_1 (NRB56_06370, A0A7K0DGZ1)
  S-(hercyn-2-yl)-L-cysteine S-oxide + AH2 + H(+) = ergothioneine + pyruvate + A + NH4(+) [RHEA:42688]

Pathway: ergothioneine biosynthesis (amino-acid biosynthesis) in Nocardia aurantia.
